Organism: Torulaspora delbrueckii. Proteins placed by automatic annotation (unreviewed entries).

Member: ribonucleoside-diphosphate reductase (EC 1.17.4.1). Genes: TDEL0A05600 (TDEL_0A05600, G8ZMP8), TDEL0H01880 (TDEL_0H01880, G8ZZK3)
  a 2'-deoxyribonucleoside 5'-diphosphate + [thioredoxin]-disulfide + H2O = a ribonucleoside 5'-diphosphate + [thioredoxin]-dithiol [RHEA:23252]

Pathway: DNA replication (genetic information processing) in Torulaspora delbrueckii.
